Organism: Cruoricaptor ignavus. Proteins placed by automatic annotation (unreviewed entries).

Sub-pathway: L-homoserine from L-aspartate
Step 1 of 3: aspartate kinase (EC 2.7.2.4). Genes: SAMN05443429_10110 (A0A1M5ZX60)
  L-aspartate + ATP = 4-phospho-L-aspartate + ADP [RHEA:23776]
Step 2 of 3: aspartate-semialdehyde dehydrogenase (EC 1.2.1.11). Genes: asd (SAMN05443429_10446, A0A1M6DP95)
  L-aspartate 4-semialdehyde + phosphate + NADP(+) = 4-phospho-L-aspartate + NADPH + H(+) [RHEA:24284]

Sub-pathway: L-methionine from L-homocysteine (MetH route)
Step 1 of 1: methionine synthase (EC 2.1.1.13). Genes: SAMN05443429_101246 (A0A1M6AD17)
  (6S)-5-methyl-5,6,7,8-tetrahydrofolate + L-homocysteine = (6S)-5,6,7,8-tetrahydrofolate + L-methionine [RHEA:11172]

Pathway: L-methionine biosynthesis via de novo pathway (amino-acid biosynthesis) in Cruoricaptor ignavus.
